Protein homeostasis > protein quality control > ER Quality Control (ERQC) machinery > BiP chaperone system
Aquilegia oxysepala, MapMan bin assignment (PLAZA 5.0)

Identifier: 19.1.1.2
Parent bin: Protein homeostasis > protein quality control > ER Quality Control (ERQC) machinery
Child terms with annotated genes: Protein homeostasis > protein quality control > ER Quality Control (ERQC) machinery > BiP chaperone system > ERdj3B-BiP-SDF2 chaperone complex (4); Protein homeostasis > protein quality control > ER Quality Control (ERQC) machinery > BiP chaperone system > co-chaperone (ERdj3a) (1); Protein homeostasis > protein quality control > ER Quality Control (ERQC) machinery > BiP chaperone system > co-chaperone (P58/ERdj6) (1); Protein homeostasis > protein quality control > ER Quality Control (ERQC) machinery > BiP chaperone system > co-chaperone (ERdj7) (1); Protein homeostasis > protein quality control > ER Quality Control (ERQC) machinery > BiP chaperone system > nucleotide exchange factor (Grp170) (1); Protein homeostasis > protein quality control > ER Quality Control (ERQC) machinery > BiP chaperone system > nucleotide exchange factor (Sil1) (1)

Protein homeostasis > protein quality control > ER Quality Control (ERQC) machinery > BiP chaperone system > ERdj3B-BiP-SDF2 chaperone complex (4):
Aqoxy7G01743 Aqoxy2G02796 Aqoxy7G01595 Aqoxy1G02183

Protein homeostasis > protein quality control > ER Quality Control (ERQC) machinery > BiP chaperone system > co-chaperone (ERdj3a) (1):
Aqoxy4G02469

Protein homeostasis > protein quality control > ER Quality Control (ERQC) machinery > BiP chaperone system > co-chaperone (P58/ERdj6) (1):
Aqoxy4G03250

Protein homeostasis > protein quality control > ER Quality Control (ERQC) machinery > BiP chaperone system > co-chaperone (ERdj7) (1):
Aqoxy1G03688

Protein homeostasis > protein quality control > ER Quality Control (ERQC) machinery > BiP chaperone system > nucleotide exchange factor (Grp170) (1):
Aqoxy1G01454

Protein homeostasis > protein quality control > ER Quality Control (ERQC) machinery > BiP chaperone system > nucleotide exchange factor (Sil1) (1):
Aqoxy6G00002
